DTDP-L-rhamnose biosynthesis in Paenirhodobacter hankyongi

Class: Carbohydrate biosynthesis. Proteins placed by automatic annotation (unreviewed entries).

Member: dTDP-4-dehydrorhamnose 3,5-epimerase (EC 5.1.3.13). Genes: rfbC (DYS74_05200, A0A421BSL8)
  dTDP-4-dehydro-6-deoxy-alpha-D-glucose = dTDP-4-dehydro-beta-L-rhamnose [RHEA:16969]
Member: dTDP-4-dehydrorhamnose reductase (EC 1.1.1.133). Genes: rfbD (DYS74_05210, A0A421BSL3)
  dTDP-beta-L-rhamnose + NADP(+) = dTDP-4-dehydro-beta-L-rhamnose + NADPH + H(+) [RHEA:21796]
